Type III secretion system in Orrella dioscoreae

Genome GCF_900089455.2 (Betaproteobacteria); 11 of 37 orthologous groups present.

- FlgN, Flagellar biosynthesis/type III secretory pathway chaperone FlgN (COG3418): ODI_RS10805 (WP_067750921.1, 157 aa)
- MltE, Lytic murein transglycosylase or regulatory protein (may contain LysM/invasin domain), includes type III secretion system proteins IagB/IpgF/YsaH (COG0741): ODI_RS03060 (WP_067753987.1, 159 aa), ODI_RS03860 (WP_082985136.1, 248 aa), ODI_RS09465 (WP_067753107.1, 823 aa), ODI_RS16730 (WP_067755614.1, 270 aa), ODI_RS17415 (WP_067749954.1, 484 aa), ODI_RS21430 (WP_074046835.1, 680 aa)
- SctJ, Type III secretion system inner ring protein YscJ/PrgK/MxiJ/HrcJ, SctJ family (COG4669): ODI_RS03020 (WP_067753912.1, 267 aa)
- SctL, Flagellar biosynthesis/Type III secretion system stator protein FliH/YscL/OrgB/HrpE, SctL family (COG1317): ODI_RS03030 (WP_067753918.1, 234 aa), ODI_RS10945 (WP_067750849.1, 246 aa)
- SctN, Flagellar biosynthesis/Type III secretion system ATPase FliI/YscN/InvC/EscN, SctN family (COG1157): ODI_RS03035 (WP_231968236.1, 449 aa), ODI_RS10940 (WP_067750851.1, 490 aa)
- SctQ, Flagellar biosynthesis/Type III secretion system protein FliN/YscQ/SpaO/HrcQ, SctQ family (COG1886): ODI_RS02990 (WP_067753897.1, 378 aa), ODI_RS10915 (WP_067750862.1, 194 aa)
- SctR, Type III secretion system protein YscR/SpaP/EscR/HrcR, SctR family (COG4790): ODI_RS02985 (WP_067753894.1, 217 aa)
- SctS, Type III secretion system protein YscS/SpaQ/EscS/HrcS, SctS family (COG4794): ODI_RS02980 (WP_067753891.1, 87 aa)
- SctT, Type III secretion system protein YscT/SpaR/EscT/HrcT, SctT family (COG4791): ODI_RS03045 (WP_067753924.1, 281 aa)
- SctV, Type III secretion system gate protein YscV/InvA/EscV/HrcV, SctV family (COG4789): ODI_RS03000 (WP_098020821.1, 689 aa)
- YlqH, Type III secretion system substrate exporter, FlhB-like (COG2257): ODI_RS11000 (WP_067750820.1, 104 aa)
Not found in this genome: LcrH (COG6021), LcrQ (COG6030), SctA (COG6009), SctB (COG6010), SctD (COG6011), SctE (COG5613), SctF (COG6012), SctG (COG3126), SctI (COG6013), SctK (COG6014), SctO (COG6015), SctP (COG6016), SctU (COG4792), SctW (COG6017), SycN (COG6023), TyeA (COG6024), YopE (COG6025), YopH (COG5599), YopM (COG4886), YopP (COG6026), YopR (COG6028), YopT (COG6029), YscB (COG6020), YscE (COG6019), YscG (COG6018), YscX (COG6022)
